A KEGG organism pathway
Organism: Methylobacterium radiotolerans (Prokaryotes > Bacteria > Alphaproteobacteria > Methylobacterium)
The steps and any description are KEGG's general ones. This genome's genes are matched to them by orthology.

Reaction sequence 1
(1) D-Fructose 6-phosphate => D-Glucosamine 6-phosphate. L-Glutamine + D-Fructose 6-phosphate <=> L-Glutamate + D-Glucosamine 6-phosphate (R00768, EC 2.6.1.16). Catalysed by glutamine---fructose-6-phosphate transaminase (isomerizing): Mrad2831_2418.
(2) D-Glucosamine 6-phosphate <=> alpha-D-Glucosamine 1-phosphate. alpha-D-Glucosamine 1-phosphate <=> D-Glucosamine 6-phosphate (R02060, EC 5.4.2.10). Catalysed by phosphoglucosamine mutase: Mrad2831_4337.
(3) alpha-D-Glucosamine 1-phosphate => N-Acetyl-alpha-D-glucosamine 1-phosphate. Acetyl-CoA + alpha-D-Glucosamine 1-phosphate <=> CoA + N-Acetyl-alpha-D-glucosamine 1-phosphate (R05332, EC 2.3.1.157). Catalysed by bifunctional UDP-N-acetylglucosamine pyrophosphorylase / glucosamine-1-phosphate N-acetyltransferase: Mrad2831_2419.
(4) N-Acetyl-alpha-D-glucosamine 1-phosphate => UDP-N-acetyl-alpha-D-glucosamine. UTP + N-Acetyl-alpha-D-glucosamine 1-phosphate <=> Diphosphate + UDP-N-acetyl-alpha-D-glucosamine (R00416, EC 2.7.7.23). Catalysed by bifunctional UDP-N-acetylglucosamine pyrophosphorylase / glucosamine-1-phosphate N-acetyltransferase: Mrad2831_2419.
(5) UDP-N-acetyl-alpha-D-glucosamine => UDP-N-acetyl-3-(1-carboxyvinyl)-D-glucosamine. Phosphoenolpyruvate + UDP-N-acetyl-alpha-D-glucosamine <=> UDP-N-acetyl-3-(1-carboxyvinyl)-D-glucosamine + Orthophosphate (R00660, EC 2.5.1.7). Catalysed by UDP-N-acetylglucosamine 1-carboxyvinyltransferase: Mrad2831_3509.
(6) UDP-N-acetyl-3-(1-carboxyvinyl)-D-glucosamine => UDP-N-acetylmuramate. UDP-N-acetylmuramate + NAD+ <=> UDP-N-acetyl-3-(1-carboxyvinyl)-D-glucosamine + NADH + H+ (R03191, EC 1.3.1.98). Catalysed by UDP-N-acetylmuramate dehydrogenase: Mrad2831_2354. Alternatively: UDP-N-acetylmuramate + NADP+ <=> UDP-N-acetyl-3-(1-carboxyvinyl)-D-glucosamine + NADPH + H+ (R03192, EC 1.3.1.98). Catalysed by UDP-N-acetylmuramate dehydrogenase: Mrad2831_2354.

Reaction sequence 2
(1) alpha-D-Glucose => alpha-D-Glucose 6-phosphate. ATP + alpha-D-Glucose <=> ADP + alpha-D-Glucose 6-phosphate (R01786, EC 2.7.1.2). Catalysed by glucokinase: Mrad2831_5495.
(2) alpha-D-Glucose 6-phosphate <=> D-Glucose 1-phosphate. D-Glucose 1-phosphate <=> alpha-D-Glucose 6-phosphate (R00959, EC 5.4.2.2). Catalysed by phosphoglucomutase: Mrad2831_1738.
(3) D-Glucose 1-phosphate <=> UDP-glucose. UTP + D-Glucose 1-phosphate <=> Diphosphate + UDP-glucose (R00289, EC 2.7.7.9). Catalysed by UTP--glucose-1-phosphate uridylyltransferase: Mrad2831_0041.

Reaction sequence 3
(1) D-Fructose 6-phosphate <=> D-Mannose 6-phosphate. D-Mannose 6-phosphate <=> D-Fructose 6-phosphate (R00772, EC 5.3.1.8). Catalysed by mannose-1-phosphate guanylyltransferase / mannose-6-phosphate isomerase: Mrad2831_5142.
(2) D-Mannose 6-phosphate <=> D-Mannose 1-phosphate (R01818, EC 5.4.2.8). Catalysed by phosphomannomutase: Mrad2831_1234.
(3) D-Mannose 1-phosphate <=> GDP-mannose. GTP + D-Mannose 1-phosphate <=> Diphosphate + GDP-mannose (R00885, EC 2.7.7.13). Catalysed by mannose-1-phosphate guanylyltransferase / mannose-6-phosphate isomerase: Mrad2831_5142.

Reaction sequence 4
(1) UDP-glucose => UDP-glucuronate. UDP-glucose + H2O + 2 NAD+ <=> UDP-glucuronate + 2 NADH + 2 H+ (R00286, EC 1.1.1.22). Catalysed by UDPglucose 6-dehydrogenase: Mrad2831_0953, Mrad2831_4606.
(2) UDP-glucuronate <=> UDP-D-galacturonate (R01385, EC 5.1.3.6). Catalysed by UDP-glucuronate 4-epimerase: Mrad2831_0674.

Reaction sequence 5 (genes listed for only part of it)
(1) 1,6-Anhydro-N-acetyl-beta-muramate => N-Acetylmuramic acid 6-phosphate. ATP + 1,6-Anhydro-N-acetyl-beta-muramate + H2O <=> ADP + N-Acetylmuramic acid 6-phosphate (R12755, EC 2.7.1.170). Catalysed by anhydro-N-acetylmuramic acid kinase: Mrad2831_2759.
(2) N-Acetylmuramic acid 6-phosphate => N-Acetylmuramate. Reaction R11785. No gene is listed for this step.
(3) N-Acetylmuramate => N-Acetylmuramic acid alpha-1-phosphate. N-Acetylmuramate + ATP <=> N-Acetylmuramic acid alpha-1-phosphate + ADP (R11024, EC 2.7.1.221). Catalysed by N-acetylmuramate 1-kinase: Mrad2831_4542.
(4) N-Acetylmuramic acid alpha-1-phosphate => UDP-N-acetylmuramate. N-Acetylmuramic acid alpha-1-phosphate + UTP <=> UDP-N-acetylmuramate + Diphosphate (R11025, EC 2.7.7.99). Catalysed by N-acetyl-alpha-D-muramate 1-phosphate uridylyltransferase: Mrad2831_4543.

Further reactions
  UDP-glucuronate => UDP-D-xylose. UDP-glucuronate <=> UDP-D-xylose + CO2 (R01384, EC 4.1.1.35). Catalysed by UDP-glucuronate decarboxylase: Mrad2831_1315, Mrad2831_5784.
  UDP-glucose <=> UDP-alpha-D-galactose (R00291, EC 5.1.3.2). Catalysed by UDP-glucose 4-epimerase: Mrad2831_0040, Mrad2831_1187.
  N-Acetyl-D-glucosamine => N-Acetyl-alpha-D-glucosamine 1-phosphate. N-Acetyl-D-glucosamine + ATP <=> N-Acetyl-alpha-D-glucosamine 1-phosphate + ADP (R08968, EC 2.7.1.162, 2.7.1.-). Catalysed by N-acetylmuramate 1-kinase: Mrad2831_4542.
  Chitobiose => N-Acetyl-D-glucosamine. Chitobiose + H2O <=> 2 N-Acetyl-D-glucosamine (R00022, EC 3.2.1.52). Catalysed by beta-N-acetylhexosaminidase: Mrad2831_2765.
  alpha-D-Glucose 6-phosphate <=> beta-D-Fructose 6-phosphate (R02740, EC 5.3.1.9). Catalysed by transaldolase / glucose-6-phosphate isomerase: Mrad2831_2306.
  alpha-D-Glucose 6-phosphate <=> D-Fructose 6-phosphate (R13199, EC 5.3.1.9). Catalysed by transaldolase / glucose-6-phosphate isomerase: Mrad2831_2306.
  D-Glucose 1-phosphate <=> CDP-glucose. CTP + D-Glucose 1-phosphate <=> Diphosphate + CDP-glucose (R00956, EC 2.7.7.33). Catalysed by glucose-1-phosphate cytidylyltransferase: Mrad2831_1259.
  D-Glucose 1-phosphate => dTDP-glucose. dTTP + D-Glucose 1-phosphate <=> Diphosphate + dTDP-glucose (R02328, EC 2.7.7.24). Catalysed by glucose-1-phosphate thymidylyltransferase: Mrad2831_2377.
  D-Mannose => D-Mannose 6-phosphate. Protein N(pi)-phospho-L-histidine + D-Mannose <=> Protein histidine + D-Mannose 6-phosphate (R02630, EC 2.7.1.191). Catalysed by mannose PTS system EIIA component: Mrad2831_3086.
  D-Fructose => D-Fructose 6-phosphate. ATP + D-Fructose <=> ADP + D-Fructose 6-phosphate (R00760, EC 2.7.1.4). Catalysed by fructokinase: Mrad2831_2128.

The pathway described above: Amino sugar and nucleotide sugar metabolism - Methylobacterium radiotolerans
KEGG pathway mrd00520
Class: Metabolism > Glycan biosynthesis and metabolism

Modules complete in this genome
  UDP-Glc biosynthesis, Glc => UDP-Glc (M00549)
  UDP-GlcNAc biosynthesis, prokaryotes, Fru-6P => UDP-GlcNAc (M00909)
  UDP-MurNAc biosynthesis, Fru-6P => UDP-MurNAc (M00995)
  UDP-GlcA/GalA biosynthesis, UDP-Glc => UDP-GlcA => UDP-GalA (M00999)
  GDP-Man biosynthesis, Fru-6P => GDP-Man (M01000)
